Organism: Rahnella aquatilis CIP 78.65 = ATCC 33071. Proteins placed by automatic annotation (unreviewed entries).

Sub-pathway: CoA from (R)-pantothenate
Step 1 of 5: pantothenate kinase (EC 2.7.1.33). Genes: coaA (Rahaq2_4256, H2IVV8)
  (R)-pantothenate + ATP = (R)-4'-phosphopantothenate + ADP + H(+) [RHEA:16373]
Step 3 of 5: phosphopantothenoylcysteine decarboxylase (EC 4.1.1.36); phosphopantothenate--cysteine ligase (CTP) (EC 6.3.2.5). Genes: coaBC (Rahaq2_4477, H2IY89)
  N-[(R)-4-phosphopantothenoyl]-L-cysteine + H(+) = (R)-4'-phosphopantetheine + CO2 [RHEA:16793]
  (R)-4'-phosphopantothenate + L-cysteine + CTP = N-[(R)-4-phosphopantothenoyl]-L-cysteine + CMP + diphosphate + H(+) [RHEA:19397]
Step 4 of 5: pantetheine-phosphate adenylyltransferase (EC 2.7.7.3). Genes: coaD (Rahaq2_4472, H2IY84)
  (R)-4'-phosphopantetheine + ATP + H(+) = 3'-dephospho-CoA + diphosphate [RHEA:19801]
Step 5 of 5: dephospho-CoA kinase (EC 2.7.1.24). Genes: coaE (Rahaq2_3813, H2IR17)
  3'-dephospho-CoA + ATP = ADP + CoA + H(+) [RHEA:18245]

Pathway: coenzyme A biosynthesis (cofactor biosynthesis) in Rahnella aquatilis CIP 78.65 = ATCC 33071.
